Clusters of the STRING functional association network
Organism: Monodelphis domestica

Cardiac jelly development, and Prominin: TBX2, TBX4, TBX3, PROM1, NKX2-3
Mixed, incl. Transcription factor COE, IPT domain, and Homeobox protein GBX-1/2: GBX2, ZIC3, ETV3, ALX1, EBF4, EBF2
Repression of WNT target genes, and B Cell Lymphoma 9: TBX20, TLE2, HMX1, CTBP1, EN2, HES5, LOC100027956, TLE1, TLE4, CTBP2, TCF7L1, PYGO2, BCL9, LEF1, TCF7, TLE3, TLE5, ENSMODP00000048451, NR2F6, LOC100026206, NLK, TCF7L2, BCL9L
Repression of WNT target genes, and B Cell Lymphoma 9: CTBP1, EN2, TLE1, TLE4, CTBP2, TCF7L1, PYGO2, BCL9, LEF1, TCF7, TLE3, TLE5, ENSMODP00000048451, LOC100026206, NLK, TCF7L2, BCL9L
Repression of WNT target genes: CTBP1, TLE1, TLE4, CTBP2, TCF7L1, LEF1, TCF7, TLE3, NLK, TCF7L2
N-terminal CTNNB1 binding, and C-terminal binding protein: CTBP1, CTBP2, TCF7L1, TCF7, TCF7L2
Mixed, incl. Regulation of beta-cell development, and Lambda repressor-like, DNA-binding domain superfamily: POU4F2, SIX3, POU4F1, FEZF2, LHX5, ZFHX2, TBR1, NEUROG2, INSM1, NKX2-2, VSX2, EBF1, SP5, SIX6, E2F8, EMX2, HOXD13, BCL11B, POU4F3, NEUROD1, MECP2, CUX2, NKX2-1, NEUROD2, MYT1L, DLX5, MYT1, CDKL5, FOXG1, RFX6, SIM1, OTP, ONECUT2, E2F7, NKX6-1, OLIG2, POU6F1, ONECUT3, NEUROD6, MNX1, OTX1, BCL11A, SATB1, POU6F2, SIX1, DLX6, LOC100031974, INSM2, CUX1
Mixed, incl. Regulation of beta-cell development, and POU domain: POU4F2, SIX3, POU4F1, FEZF2, LHX5, NEUROG2, INSM1, NKX2-2, VSX2, EBF1, SIX6, E2F8, POU4F3, NEUROD1, NKX2-1, NEUROD2, MYT1L, MYT1, RFX6, SIM1, OTP, ONECUT2, E2F7, NKX6-1, OLIG2, POU6F1, ONECUT3, NEUROD6, MNX1, OTX1, POU6F2, SIX1, INSM2
Mixed, incl. Regulation of beta-cell development, and Myelin transcription factor 1: FEZF2, NEUROG2, INSM1, NKX2-2, E2F8, NEUROD1, NEUROD2, MYT1L, MYT1, RFX6, E2F7, NKX6-1, OLIG2, NEUROD6, MNX1, SIX1, INSM2
Regulation of beta-cell development, and Dentate gyrus development: FEZF2, NEUROG2, INSM1, NKX2-2, NEUROD1, RFX6, NKX6-1, OLIG2, NEUROD6, MNX1, SIX1, INSM2
Regulation of beta-cell development, and Neurogenic differentiation factor NeuroD: NEUROG2, NKX2-2, NKX6-1, OLIG2, NEUROD6, INSM2
Myelin transcription factor 1, and Regulation of DNA endoreduplication: E2F8, NEUROD2, MYT1L, MYT1, E2F7
Mixed, incl. Homeobox protein SIX1, N-terminal SD domain, and CUT domain: SIX3, LHX5, VSX2, EBF1, SIX6, POU4F3, NKX2-1, SIM1, OTP, ONECUT2, ONECUT3, OTX1
Mixed, incl. Homeobox protein SIX1, N-terminal SD domain, and CVC domain: SIX3, LHX5, VSX2, SIX6, POU4F3, ONECUT3, OTX1
Mixed, incl. B-box-type zinc finger, and Positive regulation of interferon-beta production: TRIM41, RNASEL, LOC100024923, TRIM66, TRIM47, TRIM65, BBOX1, IFI6, TRIM8, STING1, TRIM14, IRF3, DHX58, TRIM25, TRIM54, TRIM35, H9H6T5_MONDO, LOC100016634, DHX33, TRIM69, USP18, CGAS, TRIM3, TRIM42, F7B2M8_MONDO, ISG15, TRIM58, LOC100016282, LOC100021258, TRIM2, TRIM9, RSAD2, ENSMODP00000043433, IFIH1, TRAT1, TRIM11, MAVS, DDX41, TRIM32
Mixed, incl. CUT domain, and Forebrain neuron fate commitment: ZFHX2, TBR1, SP5, EMX2, HOXD13, BCL11B, MECP2, CUX2, DLX5, CDKL5, FOXG1, BCL11A, SATB1, DLX6, LOC100031974, CUX1
CUT domain, and Forebrain neuron fate commitment: ZFHX2, TBR1, BCL11B, CUX2, BCL11A, SATB1, CUX1
Mixed, incl. Olfactory pit development, and Methyl-CpG binding protein MeCP2/MBD4: MECP2, DLX5, CDKL5, FOXG1, DLX6
Mixed, incl. High mobility group box domain, and POU domain: SOX13, POU2F1, FOXN3, PROX1, DMRTA1, AMH, ESRRB, MIXL1, SOX9, FOXI2, NR0B1, SOX30, SOX7, WT1, SOX4, SALL3, FOXB2, BSX, SALL1, POU2F3, SOX3, POU3F4, POU2AF1, EOMES, FEZF1, POU5F1, SALL4, SOX8, SOX5, POU3F1, NANOG, POU3F3, SOX10, SOX12, NR5A1, CDH19, POU3F2, ZNF76, F6RWE3_MONDO, SOX14, ZIC5, FOXE3, SOX18, FOXD1, SP9, SOX6, FGF9, THG1L
Mixed, incl. High mobility group box domain, and POU domain: SOX13, POU2F1, PROX1, AMH, ESRRB, MIXL1, SOX9, NR0B1, SOX30, SOX7, WT1, SOX4, FOXB2, BSX, SALL1, POU2F3, SOX3, POU3F4, POU2AF1, EOMES, FEZF1, POU5F1, SALL4, SOX8, SOX5, POU3F1, NANOG, SOX10, SOX12, NR5A1, POU3F2, ZNF76, F6RWE3_MONDO, SOX14, ZIC5, SOX18, FOXD1, SOX6, FGF9, THG1L
Mixed, incl. POU domain, and Sox, C-terminal: POU2F1, PROX1, ESRRB, MIXL1, SOX7, SALL1, POU2F3, SOX3, POU3F4, POU2AF1, EOMES, POU5F1, SALL4, POU3F1, NANOG, POU3F2, ZNF76, F6RWE3_MONDO, SOX14, ZIC5, SOX18
Mixed, incl. Sox, C-terminal, and Transcription factor SOX: PROX1, ESRRB, MIXL1, SOX7, SALL1, SOX3, EOMES, POU5F1, SALL4, POU3F1, NANOG, F6RWE3_MONDO, SOX14, ZIC5, SOX18
Mixed, incl. B-box-type zinc finger, and Positive regulation of interferon-beta production: TRIM41, RNASEL, LOC100024923, TRIM66, TRIM47, TRIM65, BBOX1, IFI6, TRIM8, STING1, TRIM14, IRF3, DHX58, TRIM25, TRIM35, DHX33, TRIM69, USP18, CGAS, TRIM3, TRIM42, ISG15, TRIM58, LOC100021258, TRIM2, TRIM9, RSAD2, ENSMODP00000043433, IFIH1, TRAT1, TRIM11, MAVS, DDX41, TRIM32
Mixed, incl. Transcription factor SOX, and Endodermal cell fate specification: MIXL1, SOX7, SALL1, SOX3, EOMES, POU5F1, SALL4, NANOG, F6RWE3_MONDO, SOX14
Mixed, incl. Transcription factor SOX, and Olfactory bulb mitral cell layer development: SALL1, SOX3, POU5F1, SALL4, NANOG
Mixed, incl. Positive regulation of interferon-beta production, and Interferon-induced 6-16 family: RNASEL, LOC100024923, TRIM47, TRIM65, IFI6, STING1, IRF3, DHX58, TRIM25, DHX33, TRIM69, USP18, CGAS, TRIM42, ISG15, TRIM58, LOC100021258, RSAD2, ENSMODP00000043433, IFIH1, MAVS, DDX41
POU-domain transcription factor, class 3, and POU domain, class 2, associating factor 1: POU2F1, POU2F3, POU3F4, POU2AF1, POU3F2
Mixed, incl. STING mediated induction of host immune responses, and Caspase recruitment domain: RNASEL, LOC100024923, TRIM47, STING1, IRF3, DHX58, TRIM25, DHX33, USP18, CGAS, ISG15, TRIM58, LOC100021258, RSAD2, IFIH1, MAVS, DDX41
High mobility group, and Leydig cell differentiation: SOX13, AMH, SOX9, NR0B1, SOX30, WT1, SOX4, FOXB2, SOX8, SOX5, SOX10, SOX12, NR5A1, FOXD1, SOX6, FGF9, THG1L
Mixed, incl. Sox developmental protein N-terminal, and Leydig cell differentiation: AMH, SOX9, NR0B1, SOX30, WT1, SOX8, NR5A1, FOXD1, FGF9, THG1L
Leydig cell differentiation, and Renal vesicle induction: AMH, NR0B1, WT1, SOX8, NR5A1
Spinal cord oligodendrocyte cell differentiation, and Transcription factor SOX-12/11/4: SOX13, SOX4, SOX5, SOX10, SOX6
Mixed, incl. STING mediated induction of host immune responses, and Caspase recruitment domain: STING1, IRF3, DHX58, USP18, CGAS, ISG15, TRIM58, LOC100021258, RSAD2, IFIH1, MAVS, DDX41
Mixed, incl. DMRT5/1, DMB domain, and Forkhead box protein N2-4-like: FOXN3, DMRTA1, FOXI2, SALL3, CDH19, FOXE3
Mixed, incl. Caspase recruitment domain, and ISG15-protein conjugation: DHX58, USP18, ISG15, RSAD2, IFIH1, MAVS
Homeobox domain, metazoa, and Homeobox KN domain: HOXA13, HOXA11, HOXA10, HOXA6, HOXA2, HOXA1, IRX1, MSX1, MEIS1, MSX2, MKX, DLX1, DLX2, TNMD, HOXD10, HOXD9, HOXD4, HOXD1, F7EAC0_MONDO, DLX3, DLX4, HOXB13, HOXB6, HOXB5, HOXB2, TSHZ3, PAX9, IRX3, IRX5, PBX2, MEOX1, LHX6, LHX2, PBX3, PKNOX1, IRX6, HOXA3, HOXB3, PAX6, HOXD12, IRX2, PAX1, PBX1, HOXA7, HOXB1, HOXA4, TCF15, HOXD3, HOXA9, HOXB7, MEIS2, MEOX2, HOXB4, PBX4, HOXC6, ENSMODP00000059078, HOXD8
Mixed, incl. Homeobox protein, antennapedia type, conserved site, and Homeobox KN domain: HOXA13, HOXA11, HOXA10, HOXA6, HOXA2, HOXA1, IRX1, MEIS1, MKX, DLX1, DLX2, TNMD, HOXD10, HOXD9, HOXD4, HOXD1, HOXB13, HOXB6, HOXB5, HOXB2, TSHZ3, PAX9, IRX3, IRX5, PBX2, MEOX1, LHX6, PBX3, PKNOX1, IRX6, HOXA3, HOXB3, PAX6, HOXD12, IRX2, PAX1, PBX1, HOXA7, HOXB1, HOXA4, TCF15, HOXD3, HOXA9, HOXB7, MEIS2, MEOX2, HOXB4, PBX4, HOXC6, ENSMODP00000059078, HOXD8
Mixed, incl. Homeobox protein, antennapedia type, conserved site, and Proximal/distal pattern formation: HOXA13, HOXA11, HOXA10, HOXA6, HOXA2, HOXA1, IRX1, MEIS1, DLX1, DLX2, HOXD10, HOXD9, HOXD4, HOXD1, HOXB13, HOXB6, HOXB5, HOXB2, TSHZ3, IRX3, IRX5, PBX2, LHX6, PBX3, PKNOX1, IRX6, HOXA3, HOXB3, HOXD12, IRX2, PBX1, HOXA7, HOXB1, HOXA4, HOXD3, HOXA9, HOXB7, MEIS2, HOXB4, PBX4, HOXC6, ENSMODP00000059078, HOXD8
Mixed, incl. Homeobox protein, antennapedia type, conserved site, and PBX, PBC domain: HOXA13, HOXA11, HOXA10, HOXA6, HOXA2, HOXA1, MEIS1, HOXD10, HOXD9, HOXD4, HOXD1, HOXB13, HOXB6, HOXB5, HOXB2, TSHZ3, PBX2, PBX3, PKNOX1, HOXA3, HOXB3, PBX1, HOXA7, HOXB1, HOXA4, HOXD3, HOXA9, HOXB7, MEIS2, HOXB4, PBX4, HOXC6, ENSMODP00000059078, HOXD8
Mixed, incl. Homeobox protein, antennapedia type, conserved site, and PBX, PBC domain: HOXA11, HOXA10, HOXA6, HOXA1, MEIS1, HOXD10, HOXD9, HOXD4, HOXD1, HOXB13, HOXB6, HOXB5, HOXB2, TSHZ3, PBX2, PBX3, PKNOX1, HOXB3, PBX1, HOXA7, HOXB1, HOXD3, HOXA9, HOXB7, MEIS2, HOXB4, PBX4, HOXC6, HOXD8
